Tetrahydrofolate biosynthesis in Faecalibacillus intestinalis

Class: Cofactor biosynthesis. Proteins placed by automatic annotation (unreviewed entries).

Other members. Genes: C7U54_13195 (A0A2T3FM52)
